Organism: Acer truncatum
Source: MapMan bin assignment (PLAZA 5.0)

Genes assigned to this bin (2):
- Atru.chr5.1454
- Atru.chr5.1455

MapMan bin: Protein modification > acetylation > NatB N-terminal acetylase complex > catalytic component NAA20
Identifier: 18.2.2.1
Parent bin: Protein modification > acetylation > NatB N-terminal acetylase complex
